Carbapenem biosynthesis - Streptococcus pseudoporcinus
KEGG pathway spsu00332
Organism: Streptococcus pseudoporcinus (Prokaryotes > Bacteria > Bacilli > Streptococcus)
Projected from a reference pathway through KEGG orthologs, so not all of it need apply to this organism.
Class: Metabolism > Biosynthesis of other secondary metabolites

Carbapenems are broad-spectrum beta-lactam antibiotics, which are often considered as the antibiotics of last resort. A naturally occurring carbapenem, thienamycin, was first discovered in Streptomyces cattleya. This diagram shows how a simple carbapenem, carbapenem-3-carboxylate, is synthesized from malonyl-CoA and pyrroline-5-carboxylate. For structurally complex carbapenems, such as thienamycin, olivanic acid, epi-thienamycin and carbapenems of the OA-6129 group, uncertainty remains about the mechanism and timing for the inversion of the C-5 carbapenam bridgehead, the desaturation of the C-2/C-3 bond and the attachment of the C-2 and C-6 side chains.

Reactions:
  L-Glutamate => L-Glutamyl 5-phosphate. ATP + L-Glutamate <=> ADP + L-Glutamyl 5-phosphate (R00239, EC 2.7.2.11). Catalysed by glutamate 5-kinase: proB (NCTC13786_01610).
  L-Glutamyl 5-phosphate => L-Glutamate 5-semialdehyde. L-Glutamate 5-semialdehyde + Orthophosphate + NADP+ <=> L-Glutamyl 5-phosphate + NADPH + H+ (R03313, EC 1.2.1.41). Catalysed by glutamate-5-semialdehyde dehydrogenase: proA (NCTC13786_01611).
